# Protein homeostasis > ubiquitin-proteasome system > ubiquitin-fold protein conjugation > ubiquitin conjugation (ubiquitylation) > ubiquitin-ligase E3 activities > RING-domain E3 ligase activities > RING-H2-class ligase activities > BTL-subclass ligase

Organism: Eragrostis curvula
Source: MapMan bin assignment (PLAZA 5.0)

Genes assigned to this bin (7):
EJB05_02005, EJB05_03875, EJB05_21908, EJB05_29859, EJB05_34423, EJB05_55311, EJB05_55321

Identifier: 19.2.2.1.4.3.3.2
Parent bin: Protein homeostasis > ubiquitin-proteasome system > ubiquitin-fold protein conjugation > ubiquitin conjugation (ubiquitylation) > ubiquitin-ligase E3 activities > RING-domain E3 ligase activities > RING-H2-class ligase activities
